One subsystem of AGORA2 Helicobacter bilis WiWa, a genome-scale metabolic model of Helicobacter bilis WiWa, version 2.01: 13 reactions and 11 genes.
Reactions are grouped by the subsystem they have in other AGORA2 strains.

1. 1-deoxy-D-xylulose 5-phosphate synthase, EC 4.1.3.37
   Glyceraldehyde 3-phosphate + H+ + Pyruvate => CO2 + 1-deoxy-D-xylulose 5-phosphate  (cytoplasm)
   Genes: 1235804.3.89.peg
   MetaNetX MNXR55306

2. 1-deoxy-D-xylulose reductoisomerase, reversible, EC 1.1.1.267
   1-deoxy-D-xylulose 5-phosphate + H+ + NADPH <=> 2-C-methyl-D-erythritol 4-phosphate + NADP+  (cytoplasm)
   Genes: C826_RS04930 or dxr [WP_004086311.1]
   MetaNetX MNXR1818

3. 2-C-methyl-D-erythritol 4-phosphate cytidylyltransferase, EC 2.7.7.60
   2-C-methyl-D-erythritol 4-phosphate + CTP + H+ => 4-(cytidine 5-diphospho)-2-C-methyl-D-erythritol + Diphosphate  (cytoplasm)
   MetaNetX MNXR69431

4. 4-(cytidine 5-diphospho)-2-C-methyl-D-erythritol kinase, EC 2.7.1.148
   4-(cytidine 5-diphospho)-2-C-methyl-D-erythritol + ATP => 2-phospho-4-(cytidine 5-diphospho)-2-C-methyl-D-erythritol + ADP + H+  (cytoplasm)
   Genes: C826_RS09620
   MetaNetX MNXR1102

5. 2-C-methyl-D-erythritol 2,4-cyclodiphosphate synthase, EC 4.6.1.12
   2-phospho-4-(cytidine 5-diphospho)-2-C-methyl-D-erythritol => 2-C-methyl-D-erythritol 2,4-cyclodiphosphate + CMP  (cytoplasm)
   Genes: ispF [WP_004087562.1] or C826_RS08025
   MetaNetX MNXR3474

6. 2C-methyl-D-erythritol 2,4 cyclodiphosphate dehydratase, EC 1.17.7.1
   2-C-methyl-D-erythritol 2,4-cyclodiphosphate + NADH => 1-hydroxy-2-methyl-2-(E)-butenyl 4-diphosphate + H2O + NAD+  (cytoplasm)
   Genes: C826_RS02860
   MetaNetX MNXR55700

7. 1-hydroxy-2-methyl-2-(E)-butenyl 4-diphosphate reductase (dmpp), EC 1.17.1.2
   1-hydroxy-2-methyl-2-(E)-butenyl 4-diphosphate + H+ + NADH => Dimethylallyl diphosphate + H2O + NAD+  (cytoplasm)
   Genes: C826_RS04950 or M1L96_RS10745 [WP_004086319.1]
   MetaNetX MNXR68731

8. 4-hydroxy-3-methylbut-2-enyl diphosphate reductase (NADP), reversible, EC 1.17.1.2
   1-hydroxy-2-methyl-2-(E)-butenyl 4-diphosphate + H+ + NADPH <=> Dimethylallyl diphosphate + H2O + NADP+  (cytoplasm)
   Genes: C826_RS04950 or M1L96_RS10745 [WP_004086319.1]
   MetaNetX MNXR71767

9. dimethylallyl-diphosphate:leachianone-G 2-dimethylallyltransferase
   Dimethylallyl diphosphate + Leachianone G <=> Diphosphate + Sophoraflavanone G  (cytoplasm)
   Genes: C826_RS09945 or miaA [WP_004088397.1]

10. 1-hydroxy-2-methyl-2-(E)-butenyl 4-diphosphate reductase (ipdp), EC 1.17.1.2
   1-hydroxy-2-methyl-2-(E)-butenyl 4-diphosphate + H+ + NADH => H2O + Isopentenyl diphosphate + NAD+  (cytoplasm)
   Genes: C826_RS04950 or M1L96_RS10745 [WP_004086319.1]
   MetaNetX MNXR55660

11. all-trans-Heptaprenyltransferase, EC 2.5.1.90
   all-trans-Heptaprenyl diphosphate + Isopentenyl diphosphate => all-trans-Octaprenyl diphosphate + Diphosphate  (cytoplasm)
   MetaNetX MNXR74518

12. prenyl transferase, EC 2.5.1.30
   Farnesyl diphosphate + 4 Isopentenyl diphosphate => all-trans-Heptaprenyl diphosphate + 4 Diphosphate  (cytoplasm)

13. isopentenyl-diphosphateNAD(P)+ oxidoreductase, EC 1.17.1.2
   1-hydroxy-2-methyl-2-(E)-butenyl 4-diphosphate + H+ + NADPH => H2O + Isopentenyl diphosphate + NADP+  (cytoplasm)
   Genes: M1L96_RS10745 [WP_004086319.1] or C826_RS04950
   MetaNetX MNXR57060

Genes: C826_RS09620, C826_RS04950, M1L96_RS10745, C826_RS04930, dxr, 1235804.3.89.peg, C826_RS09945, miaA, C826_RS02860, ispF, C826_RS08025

Subsystem: Terpenoid backbone biosynthesis